Organism: Faecalibaculum rodentium ALO17, genome GCF_001564455.1 (Erysipelotrichia); 2 of 12 orthologous groups of one pathway present.

- RibD2, 5-amino-6-(5-phosphoribosylamino)uracil reductase (COG1985; EC 1.1.1.193): aalo17_RS04580 (WP_236940510.1, 263 aa)
- RibF1, FAD synthase (COG0196; EC 2.7.7.2): aalo17_RS05515 (WP_067556616.1, 327 aa)
Not found in this genome: ribA (COG0807), gch3 (COG2429), ArfB (COG1402), RibD1 (COG0117), RibB (COG0108), RibE (COG0054), RibC (COG0307), RibCA (COG1731), RifK (COG1339), RibL (COG0615)

Pathway or system: Riboflavin/FAD biosynthesis.
